A KEGG organism pathway
Organism: Citrifermentans bremense (Prokaryotes > Bacteria > Thermodesulfobacteriota > Citrifermentans)
Genes are placed on KEGG's reference pathway by orthology. The organism may not use every step.

Reaction sequence 1
1. D-Glucose 1-phosphate => dTDP-glucose. dTTP + D-Glucose 1-phosphate <=> Diphosphate + dTDP-glucose (R02328, EC 2.7.7.24). Catalysed by glucose-1-phosphate thymidylyltransferase: rmlA (GEOBRER4_23110).
2. dTDP-glucose => dTDP-4-oxo-6-deoxy-D-glucose. dTDP-glucose <=> dTDP-4-oxo-6-deoxy-D-glucose + H2O (R06513, EC 4.2.1.46). Catalysed by dTDP-glucose 4,6-dehydratase: rmlB (GEOBRER4_08630).
3. dTDP-4-oxo-6-deoxy-D-glucose <=> dTDP-4-dehydro-beta-L-rhamnose (R06514, EC 5.1.3.13). Catalysed by dTDP-4-dehydrorhamnose 3,5-epimerase: GEOBRER4_23100.
4. dTDP-4-dehydro-beta-L-rhamnose => dTDP-L-rhamnose. dTDP-L-rhamnose + NADP+ <=> dTDP-4-dehydro-beta-L-rhamnose + NADPH + H+ (R02777, EC 1.1.1.133). Catalysed by dTDP-4-dehydrorhamnose reductase: rmlD (GEOBRER4_08640).

Further reactions
- 1D-myo-Inositol 3-phosphate => myo-Inositol. 1D-myo-Inositol 3-phosphate + H2O <=> myo-Inositol + Orthophosphate (R01187, EC 3.1.3.25). Catalysed by myo-inositol-1(or 4)-monophosphatase: hisN (GEOBRER4_26350).
- D-Glucose => D-Glucose 6-phosphate. ATP + D-Glucose <=> ADP + D-Glucose 6-phosphate (R00299, EC 2.7.1.2). Catalysed by glucokinase: glk (GEOBRER4_18200); glucokinase: GEOBRER4_28010.

Compounds on the reference map, across all species
D-Glucose; D-Glucose 6-phosphate; D-Glucose 1-phosphate; myo-Inositol; Streptomycin; dTDP-4-dehydro-beta-L-rhamnose; 2,4,6/3,5-Pentahydroxycyclohexanone; dTDP-glucose; Streptidine 6-phosphate; Streptomycin 6-phosphate; 1-Amino-1-deoxy-scyllo-inositol; Dihydrostreptomycin 6-phosphate; 1-Amino-1-deoxy-scyllo-inositol 4-phosphate; 1-Guanidino-1-deoxy-scyllo-inositol 4-phosphate; 1D-1-Guanidino-3-amino-1,3-dideoxy-scyllo-inositol; dTDP-L-rhamnose; dTDP-L-dihydrostreptose; 1D-myo-Inositol 3-phosphate; 1-Guanidino-1-deoxy-scyllo-inositol; 1D-1-Guanidino-1-deoxy-3-dehydro-scyllo-inositol; O-(1->4)-alpha-L-Dihydrostreptosyl-streptidine 6-phosphate; NDP-N-methyl-L-glucosamine; N1-Amidinostreptamine 6-phosphate; dTDP-4-oxo-6-deoxy-D-glucose

The pathway described above: Streptomycin biosynthesis - Citrifermentans bremense
KEGG pathway gbn00521
Class: Metabolism > Biosynthesis of other secondary metabolites

Streptomycin is an aminocyclitol-aminoglycoside antibiotic produced by Streptomyces griseus. Streptomycin consists of aminocyclitol (streptidine), 6-deoxyhexose (streptose), and N-methyl-L-glucosamine moieties, which are formed by independent biosynthetic pathways. All of the moieties are derived from D-glucose. The streptidine moiety is synthesized via myo-inositol, which is then oxidized at C-1 and transaminated to give scyllo-inosamine. After phosphorylation, the compound is transamidinated by arginine. The same procedure is repeated at the C-3 position. The streptose moiety is made from D-glucose via a dTDP-glucose pathway. The exact biosynthetic route for the N-methyl-L-glucosamine moiety is unknown, though the biosynthetic gene cluster have been proposed.

Modules complete in this genome
- dTDP-L-Rha biosynthesis, Glc-1P => dTDP-L-Rha (M00793)

Related pathways
- Polyketide sugar unit biosynthesis
